Glutathione metabolism in Cuspidothrix issatschenkoi CHARLIE-1

Class: Sulfur metabolism. Proteins placed by automatic annotation (unreviewed entries).

Member: gamma-glutamyltransferase (EC 2.3.2.2); glutathione gamma-glutamate hydrolase (EC 3.4.19.13). Genes: ggt (CUN59_08705, A0A2S6CVD8)
  an N-terminal (5-L-glutamyl)-[peptide] + an alpha-amino acid = 5-L-glutamyl amino acid + an N-terminal L-alpha-aminoacyl-[peptide] [RHEA:23904]
  an S-substituted glutathione + H2O = an S-substituted L-cysteinylglycine + L-glutamate [RHEA:59468]
  glutathione + H2O = L-cysteinylglycine + L-glutamate [RHEA:28807]
